Organism: Pachycephala philippinensis. Proteins placed by automatic annotation (unreviewed entries).

Sub-pathway: L-glutamate 5-semialdehyde from L-glutamate
Step 2 of 2: glutamate-5-semialdehyde dehydrogenase (EC 1.2.1.41); glutamate 5-kinase (EC 2.7.2.11). Genes: Aldh18a1 (PACPHI_R12311, A0A7K9P3T1)
  L-glutamate 5-semialdehyde + phosphate + NADP(+) = L-glutamyl 5-phosphate + NADPH + H(+) [RHEA:19541]
  L-glutamate + ATP = L-glutamyl 5-phosphate + ADP [RHEA:14877]

Sub-pathway: L-glutamate 5-semialdehyde from L-ornithine
Step 1 of 1: ornithine aminotransferase (EC 2.6.1.13). Genes: Oat (PACPHI_R09648, A0A7K9P1X6)
  a 2-oxocarboxylate + L-ornithine = L-glutamate 5-semialdehyde + an L-alpha-amino acid [RHEA:13877]
  L-ornithine + 2-oxoglutarate = L-glutamate 5-semialdehyde + L-glutamate [RHEA:25160]

Sub-pathway: L-proline from L-glutamate 5-semialdehyde
Step 1 of 1: pyrroline-5-carboxylate reductase (EC 1.5.1.2). Genes: Pycr2 (PACPHI_R04858, A0A7K9PH22)
  L-proline + NAD(+) = (S)-1-pyrroline-5-carboxylate + NADH + 2 H(+) [RHEA:14105]
  L-proline + NADP(+) = (S)-1-pyrroline-5-carboxylate + NADPH + 2 H(+) [RHEA:14109]
Step 1 of 1: pyrroline-5-carboxylate reductase (EC 1.5.1.2). Genes: Pycr3 (PACPHI_R08077, A0A7K9P2Y4)
  L-proline + NADP(+) = (S)-1-pyrroline-5-carboxylate + NADPH + 2 H(+) [RHEA:14109]
  L-proline + NAD(+) = (S)-1-pyrroline-5-carboxylate + NADH + 2 H(+) [RHEA:14105]

Pathway: L-proline biosynthesis (amino-acid biosynthesis) in Pachycephala philippinensis.
